Pathway: ABC transporters - Pseudoduganella armeniaca
KEGG pathway masz02010
Organism: Pseudoduganella armeniaca (Prokaryotes > Bacteria > Betaproteobacteria > Pseudoduganella)
The steps and any description are KEGG's general ones. This genome's genes are matched to them by orthology.
Class: Environmental Information Processing > Membrane transport

Interactions and regulation (reference wiring, genes placed by orthology):
- Sulfate/Thiosulfate is linked to the complex of C9I28_23185 [cysA] + cysW + cysT + C9I28_18245 [cysP] (relation type not given).
- Orthophosphate is linked to the complex of C9I28_12030 [pstB] + pstA + pstC + C9I28_17170 [pstS]/C9I28_17175 [pstS]/C9I28_12015 [pstS] (relation type not given).
- Tungstate is linked to the complex of C9I28_18530 [tupC] + C9I28_18535 [tupB] + C9I28_18525 [tupA] (relation type not given).
- Orthophosphoric monoester is linked to the complex of C9I28_11750 [phnC] + phnE/C9I28_11745 [phnE] + C9I28_11755 [phnD] (relation type not given).
- Lipopolysaccharide is linked to the complex of C9I28_24240 [wzt] + C9I28_24235 [wzm] (relation type not given).
- Alkanesulfonate is linked to the complex of ssuB group (ssuB, C9I28_01605 [ssuB], C9I28_04125 [ssuB], C9I28_25670 [ssuB]) + C9I28_18470 [ssuC] group (C9I28_18470 [ssuC], C9I28_18420 [ssuC], C9I28_01610 [ssuC], C9I28_01615 [ssuC], C9I28_01620 [ssuC], C9I28_01625 [ssuC], C9I28_04130 [ssuC], C9I28_25675 [ssuC]) + C9I28_18465 [ssuA] group (C9I28_18465 [ssuA], C9I28_18430 [ssuA], C9I28_01590 [ssuA], C9I28_01630 [ssuA], C9I28_25825 [ssuA], C9I28_04120 [ssuA], C9I28_25680 [ssuA]) (relation type not given).
- L-Glutamate/L-Aspartate is linked to artP (relation type not given).
- Sodium cation is linked to the complex of C9I28_06515 [natA] + C9I28_06510 [natB] (relation type not given).
- Fe3+ is linked to the complex of C9I28_22520 [afuC] + C9I28_22525 [afuB] + C9I28_22530 [afuA] (relation type not given).
- Molybdate is linked to the complex of modB + modA (relation type not given).
- Lipoprotein is linked to the complex of lolD + C9I28_14365 [lolC_E_F]/C9I28_14370 [lolC_E_F] (relation type not given).
- Lipopolysaccharide is linked to the complex of lptB + lptG + lptF (relation type not given).
- Maltose/Maltodextrin is linked to C9I28_08985 [malK] group (C9I28_08985 [malK], C9I28_09350 [malK], C9I28_14190 [msmX], C9I28_04170 [msmX]) (relation type not given).
- Betaine/Choline/L-Proline is linked to C9I28_04940 [opuC] (relation type not given).
- Galactose oligosaccharide/Cyclomaltodextrin/Maltodextrin is linked to C9I28_08985 [malK] group (relation type not given).
- L-Valine/L-Leucine/L-Isoleucine is linked to the complex of livF group (livF, C9I28_01910 [livF], C9I28_02280 [livF], C9I28_23255 [livF]) + livG group (livG, C9I28_18650 [livG], C9I28_23260 [livG], C9I28_01905 [livG], C9I28_02300 [livG]) + C9I28_01925 [livM] group (C9I28_01925 [livM], C9I28_02290 [livM], C9I28_18645 [livM], C9I28_23265 [livM], C9I28_24440 [livM]) + C9I28_18640 [livH] group (C9I28_18640 [livH], C9I28_23270 [livH], C9I28_24435 [livH], C9I28_01920 [livH], C9I28_02295 [livH]) + C9I28_18635 [livK] group (C9I28_18635 [livK], C9I28_00810 [livK], C9I28_24455 [livK], C9I28_23555 [livK], C9I28_23560 [livK], C9I28_01915 [livK], C9I28_23960 [livK]) (relation type not given).
- Melibiose/Raffinose/Isomaltotriose is linked to C9I28_14190 [msmX]/C9I28_04170 [msmX] (relation type not given).
- Mannitol/D-Sorbitol is linked to C9I28_08985 [malK] group (relation type not given).
- D-Methionine is linked to the complex of C9I28_18445 [metN] + C9I28_18450 [metI] + C9I28_18455 [metQ] (relation type not given).
- Sucrose/Maltose/alpha,alpha-Trehalose is linked to C9I28_14190 [msmX]/C9I28_04170 [msmX] (relation type not given).
- alpha,alpha-Trehalose/Maltose is linked to C9I28_08985 [malK]/C9I28_09350 [malK] (relation type not given).
- Cellobiose is linked to C9I28_14190 [msmX]/C9I28_04170 [msmX] (relation type not given).
- Chitobiose is linked to the complex of C9I28_08995 [chiG] + C9I28_09000 [chiF] + C9I28_09005 [chiE] (relation type not given).
- alpha-1,5-L-Arabinobiose/alpha-1,5-L-Arabinotriose/alpha-1,5-L-Arabinotetraose is linked to C9I28_14190 [msmX]/C9I28_04170 [msmX] (relation type not given).
- Chitobiose is linked to C9I28_14190 [msmX]/C9I28_04170 [msmX] (relation type not given).
- Phospholipid is linked to the complex of C9I28_02940 [mlaF]/C9I28_00940 [mlaF] + C9I28_02945 [mlaE]/C9I28_00935 [mlaE]/C9I28_20005 [mlaE] + C9I28_00920 [mlaC] + mlaD/C9I28_02935 [mlaD]/C9I28_20010 [mlaD] + C9I28_00915 [mlaB] (relation type not given).
- D-Glucose/D-Mannose is linked to the complex of C9I28_14190 [msmX]/C9I28_04170 [msmX] + C9I28_04175 [gtsC] + C9I28_14180 [gtsB]/C9I28_04180 [gtsB] + C9I28_14175 [gtsA]/C9I28_04185 [gtsA]/C9I28_04195 [gtsA] (relation type not given).
- Adenosine/Inosine/Uridine is linked to the complex of C9I28_07515 [bmpA]/C9I28_01345 [bmpA] + C9I28_07500 [nupC]/C9I28_01320 [nupC] + C9I28_01330 [nupA]/C9I28_07510 [nupA] + C9I28_01325 [nupB]/C9I28_07505 [nupB] (relation type not given).
- D-Xylose is linked to the complex of C9I28_09435 [xylG] + C9I28_09430 [xylH] + xylF (relation type not given).
- AI-2/D-Ribose/D-Xylose is linked to the complex of C9I28_19265 [rbsA] + C9I28_19260 [rbsC] + C9I28_19270 [rbsB] (relation type not given).
- D-Galactofuranose is linked to the complex of C9I28_18885 [ytfQ] + C9I28_18880 [ytfR] + C9I28_18870 [ytfT]/C9I28_18875 [ytfT] (relation type not given).
- D-Fructose is linked to the complex of C9I28_20910 [frcA] + C9I28_20905 [frcC] + C9I28_20900 [frcB] (relation type not given).
- D-Rhamnose is linked to the complex of C9I28_08315 [rhaT] + C9I28_08305 [rhaQ] + C9I28_08310 [rhaP] + rhaS (relation type not given).
- Glycerol is linked to the complex of C9I28_24570 [glpS] + C9I28_24555 [glpQ] + C9I28_24560 [glpP] + C9I28_24545 [glpV] + C9I28_24565 [glpT] (relation type not given).

Genes:
- C9I28_18245: sulfate ABC transporter substrate-binding protein [K02048]
- C9I28_23210: sulfate transporter subunit [K23163]
- cysT (C9I28_23195): sulfate ABC transporter permease subunit CysT [K02046]
- cysW (C9I28_23190): sulfate ABC transporter permease subunit CysW [K02047]
- C9I28_23185: sulfate ABC transporter ATP-binding protein [K02045; EC 7.3.2.3]
- C9I28_18525: tungsten ABC transporter substrate-binding protein [K05772]
- C9I28_18535: ABC transporter permease [K05773]
- C9I28_18530: ABC transporter ATP-binding protein [K06857; EC 7.3.2.6]
- C9I28_18465: ABC transporter substrate-binding protein [K15553]
- C9I28_18430: sulfonate ABC transporter substrate-binding protein [K15553]
- C9I28_01590: nitrate ABC transporter substrate-binding protein [K15553]
- C9I28_01630: TetR family transcriptional regulator [K15553]
- C9I28_25825: aliphatic sulfonate ABC transporter substrate-binding protein [K15553]
- C9I28_04120: nitrate ABC transporter substrate-binding protein [K15553]
- C9I28_25680: nitrate ABC transporter substrate-binding protein [K15553]
- C9I28_18470: ABC transporter permease [K15554]
- C9I28_18420: aliphatic sulfonate ABC transporter permease SsuC [K15554]
- C9I28_01610: taurine ABC transporter permease [K15554]
- C9I28_01615: sulfonate ABC transporter [K15554]
- C9I28_01620: taurine ABC transporter permease [K15554]
- C9I28_01625: sulfonate ABC transporter [K15554]
- C9I28_04130: ABC transporter permease [K15554]
- C9I28_25675: ABC transporter permease [K15554]
- ssuB (C9I28_18415): aliphatic sulfonate ABC transporter ATP-binding protein [K15555; EC 7.6.2.14]
- C9I28_01605: sulfonate ABC transporter ATP-binding protein [K15555; EC 7.6.2.14]
- C9I28_04125: sulfonate ABC transporter ATP-binding protein [K15555; EC 7.6.2.14]
- C9I28_25670: sulfonate ABC transporter ATP-binding protein [K15555; EC 7.6.2.14]
- modA (C9I28_12510): molybdate ABC transporter substrate-binding protein [K02020]
- modB (C9I28_11160): molybdate ABC transporter permease subunit [K02018]
- C9I28_22530: iron ABC transporter substrate-binding protein [K02012]
- C9I28_22525: spermidine/putrescine ABC transporter permease [K02011]
- C9I28_22520: lipase [K02010; EC 7.2.2.7]
- C9I28_04940: amino acid ABC transporter permease [K05845]
- C9I28_08985: ABC transporter [K10111; EC 7.5.2.-]
- C9I28_09350: ABC transporter [K10111; EC 7.5.2.-]
- C9I28_14190: ABC transporter ATP-binding protein [K10112; EC 7.5.2.-]
- C9I28_04170: sugar ABC transporter ATP-binding protein [K10112; EC 7.5.2.-]
- C9I28_09005: sugar ABC transporter substrate-binding protein [K17244]
- C9I28_09000: lactose ABC transporter permease [K17245]
- C9I28_08995: carbohydrate ABC transporter permease [K17246]
- C9I28_00920: hypothetical protein [K07323]
- C9I28_02935: MCE family protein [K02067]
- mlaD (C9I28_00930): outer membrane lipid asymmetry maintenance protein MlaD [K02067]
- C9I28_20010: mammalian cell entry protein [K02067]
- C9I28_02945: ABC transporter permease [K02066]
- C9I28_00935: ABC transporter permease [K02066]
- C9I28_20005: ABC transporter permease [K02066]
- C9I28_00915: hypothetical protein [K07122]
- C9I28_02940: ABC transporter ATP-binding protein [K02065]
- C9I28_00940: ABC transporter ATP-binding protein [K02065]
- C9I28_07515: BMP family ABC transporter substrate-binding protein [K07335]
- C9I28_01345: BMP family ABC transporter substrate-binding protein [K07335]
- C9I28_01325: sugar ABC transporter permease [K23535]
- C9I28_07505: sugar ABC transporter permease [K23535]
- C9I28_07500: sugar ABC transporter permease [K23536]
- C9I28_01320: ABC transporter permease [K23536]
- C9I28_01330: ABC transporter [K23537]
- C9I28_07510: heme ABC transporter ATP-binding protein [K23537]
- C9I28_14175: sugar ABC transporter substrate-binding protein [K17315]
- C9I28_04185: sugar ABC transporter substrate-binding protein [K17315]
- C9I28_04195: carbohydrate ABC transporter substrate-binding protein [K17315]
- C9I28_14180: sugar ABC transporter permease [K17316]
- C9I28_04180: ABC transporter permease [K17316]
- C9I28_04175: sugar ABC transporter permease [K17317]
- C9I28_19270: LacI family transcriptional regulator [K10439]
- C9I28_19260: ABC transporter permease [K10440]
- C9I28_19265: sugar ABC transporter ATP-binding protein [K10441; EC 7.5.2.7]
- C9I28_19245: D-ribose pyranase [K06726; EC 5.4.99.62]
- C9I28_18885: LacI family transcriptional regulator [K23508]
- C9I28_18870: sugar ABC transporter permease YjfF [K23509]
- C9I28_18875: sugar ABC transporter permease [K23509]
- C9I28_18880: sugar ABC transporter ATP-binding protein [K10820; EC 7.5.2.9]
- xylF (C9I28_19155): D-xylose ABC transporter substrate-binding protein [K10543]
- C9I28_09430: sugar ABC transporter permease [K10544]
- C9I28_09435: D-xylose ABC transporter ATP-binding protein [K10545; EC 7.5.2.10]
- C9I28_20900: sugar ABC transporter [K10552]
- C9I28_20905: ABC transporter permease [K10553]
- C9I28_20910: sugar ABC transporter ATP-binding protein [K10554]
- rhaS (C9I28_08320): rhamnose ABC transporter substrate-binding protein [K10559]
- C9I28_08310: branched-chain amino acid ABC transporter permease [K10560]
- C9I28_08305: branched-chain amino acid ABC transporter permease [K10561]
- C9I28_08315: D-xylose ABC transporter ATP-binding protein [K10562; EC 7.5.2.-]
- C9I28_24545: ABC transporter substrate-binding protein [K17321]
- C9I28_24560: ABC transporter permease [K17322]
- C9I28_24555: sugar ABC transporter permease [K17323]
- C9I28_24570: ABC transporter [K17324]
- C9I28_24565: ABC transporter ATP-binding protein [K17325]
- C9I28_17170: hypothetical protein [K02040]
- C9I28_17175: hypothetical protein [K02040]
- C9I28_12015: phosphate ABC transporter substrate-binding protein PstS [K02040]
- pstC (C9I28_12020): phosphate ABC transporter permease subunit PstC [K02037]
- pstA (C9I28_12025): phosphate ABC transporter permease PtsA [K02038]
- C9I28_12030: phosphate ABC transporter ATP-binding protein [K02036; EC 7.3.2.1]
- C9I28_11755: putative selenate ABC transporter substrate-binding protein [K02044]
- phnE (C9I28_11740): phosphonate ABC transporter, permease protein PhnE [K02042]
- C9I28_11745: ABC transporter permease [K02042]
- C9I28_11750: phosphonate ABC transporter [K02041; EC 7.3.2.2]
- artP (C9I28_03180): arginine transporter ATP-binding subunit [K10004; EC 7.4.2.1]
- C9I28_18635: branched-chain amino acid ABC transporter substrate-binding protein [K01999]
- C9I28_00810: branched chain amino acid ABC transporter substrate-binding protein [K01999]
- C9I28_24455: ethanolamine utilization protein EutJ [K01999]
- C9I28_23555: branched chain amino acid ABC transporter substrate-binding protein [K01999]
- C9I28_23560: branched chain amino acid ABC transporter substrate-binding protein [K01999]
- C9I28_01915: ABC transporter permease [K01999]
- C9I28_23960: branched chain amino acid ABC transporter substrate-binding protein [K01999]
- C9I28_18640: branched-chain amino acid ABC transporter permease [K01997]
- C9I28_23270: branched-chain amino acid ABC transporter permease [K01997]
- C9I28_24435: branched-chain amino acid ABC transporter permease [K01997]
- C9I28_01920: branched-chain amino acid ABC transporter permease [K01997]
- C9I28_02295: branched-chain amino acid ABC transporter permease [K01997]
- C9I28_01925: branched-chain amino acid ABC transporter permease [K01998]
- C9I28_02290: branched-chain amino acid ABC transporter permease [K01998]
- C9I28_18645: branched-chain amino acid ABC transporter permease [K01998]
- C9I28_23265: ABC transporter ATP-binding protein [K01998]
- C9I28_24440: branched-chain amino acid ABC transporter permease [K01998]
- C9I28_18650: ABC transporter ATP-binding protein [K01995]
- C9I28_23260: ABC transporter ATP-binding protein [K01995]
- livG (C9I28_24445): high-affinity branched-chain amino acid ABC transporter ATP-binding protein LivG [K01995]
- C9I28_01905: ABC transporter ATP-binding protein [K01995]
- C9I28_02300: ABC transporter ATP-binding protein [K01995]
- C9I28_01910: ABC transporter ATP-binding protein [K01996]
- C9I28_02280: ABC transporter ATP-binding protein [K01996]
- livF (C9I28_18655): branched-chain amino acid ABC transporter ATP-binding protein [K01996]
- C9I28_23255: ABC transporter ATP-binding protein [K01996]
- livF (C9I28_24450): branched-chain amino acid ABC transporter ATP-binding protein [K01996]
- C9I28_18455: hypothetical protein [K02073]
- C9I28_18450: methionine ABC transporter ATP-binding protein [K02072]
- C9I28_18445: ABC transporter ATP-binding protein [K02071]
- C9I28_24235: ABC transporter [K09690]
- C9I28_24240: sugar ABC transporter ATP-binding protein [K09691; EC 7.5.2.14]
- C9I28_06510: hypothetical protein [K09696]
- C9I28_06515: ABC transporter [K09697; EC 7.2.2.4]
- C9I28_14365: lipoprotein-releasing system transmembrane subunit LolC [K09808]
- C9I28_14370: lipoprotein-releasing system transmembrane subunit LolC [K09808]
- lolD (C9I28_14375): lipoprotein-releasing ABC transporter ATP-binding protein LolD [K09810; EC 7.6.2.-]
- lptF (C9I28_10025): LPS export ABC transporter permease LptF [K07091]
- lptG (C9I28_10030): LPS export ABC transporter permease LptG [K11720]
- lptB (C9I28_25965): LPS export ABC transporter ATP-binding protein [K06861; EC 7.5.2.5]
- C9I28_07815: hypothetical protein [K19341]
- C9I28_07820: copper ABC transporter ATP-binding protein [K19340]
- C9I28_07100: permease [K09811]
- msbA (C9I28_16010): lipid A export permease/ATP-binding protein MsbA [K11085; EC 7.5.2.6]
- C9I28_23760: ABC transporter ATP-binding protein [K18889]
- C9I28_23765: ABC transporter ATP-binding protein [K18890]
- C9I28_00235: peptidase C39 [K11004]
- C9I28_09210: type I secretion system permease/ATPase [K11004]
- C9I28_03975: ABC transporter [K13409]
- C9I28_04800: ABC transporter ATP-binding protein [K13409]
- C9I28_12155: ABC transporter [K13409]
- C9I28_26935: ABC transporter [K13409]
- C9I28_01760: ABC transporter [K13409]
- C9I28_26585: ABC transporter [K13409]
- C9I28_03165: metal ABC transporter permease [K24821]
- C9I28_24195: type I secretion system permease/ATPase [K12536]
- C9I28_07900: ABC transporter ATP-binding protein [K02471]
